Chromatin organisation > DNA methylation > RNA-directed DNA methylation (RdDM) pathway > endoribonuclease (DCL3)
Calamus simplicifolius, MapMan bin assignment (PLAZA 5.0)

Identifier: 12.5.1.8
Parent bin: Chromatin organisation > DNA methylation > RNA-directed DNA methylation (RdDM) pathway

Genes assigned to this bin (2):
- CALSI_Maker00036645
- CALSI_Maker00045017
